Pathway: Lysine degradation - Leptospira gorisiae
KEGG pathway lgor00310
Organism: Leptospira gorisiae (Prokaryotes > Bacteria > Spirochaetota > Leptospira)
Derived from the reference map by orthology, which does not show that the pathway is active here.
Only part of this genome's gene assignments is listed here.
Class: Metabolism > Amino acid metabolism

[Reactions]
  [Dihydrolipoyllysine-residue succinyltransferase] S-glutaryldihydrolipoyllysine => Glutaryl-CoA. Glutaryl-CoA + Enzyme N6-(dihydrolipoyl)lysine <=> CoA + [Dihydrolipoyllysine-residue succinyltransferase] S-glutaryldihydrolipoyllysine (R02571, EC 2.3.1.61). Catalysed by 2-oxoglutarate dehydrogenase E2 component (dihydrolipoamide succinyltransferase): odhB (AB3N59_13120).
  Enzyme N6-(dihydrolipoyl)lysine => Enzyme N6-(lipoyl)lysine. Enzyme N6-(dihydrolipoyl)lysine + NAD+ <=> Enzyme N6-(lipoyl)lysine + NADH + H+ (R07618, EC 1.8.1.4). Catalysed by dihydrolipoyl dehydrogenase: lpdA (AB3N59_11625), lpdA (AB3N59_13115).
  L-Lysine <=> (3S)-3,6-Diaminohexanoate (R00461, EC 5.4.3.2). Catalysed by lysine 2,3-aminomutase: AB3N59_11520.
